Pectin degradation in Flavobacterium branchiophilum FL-15

Class: Glycan metabolism. Proteins placed by automatic annotation (unreviewed entries).

Sub-pathway: 2-dehydro-3-deoxy-D-gluconate from pectin
Step 1 of 5: pectinesterase (EC 3.1.1.11). Genes: FBFL15_2660 (G2Z4U0)
  [(1->4)-alpha-D-galacturonosyl methyl ester](n) + n H2O = [(1->4)-alpha-D-galacturonosyl](n) + n methanol + n H(+) [RHEA:22380]
Step 4 of 5: 5-dehydro-4-deoxy-D-glucuronate isomerase (EC 5.3.1.17). Genes: kduI (FBFL15_2676, G2Z4V6)
  5-dehydro-4-deoxy-D-glucuronate = 3-deoxy-D-glycero-2,5-hexodiulosonate [RHEA:23896]
